L-phenylalanine degradation in Ophiocordyceps polyrhachis-furcata BCC 54312

Class: Amino-acid degradation. Proteins placed by automatic annotation (unreviewed entries).

Sub-pathway: acetoacetate and fumarate from L-phenylalanine
Step 6 of 6: fumarylacetoacetase (EC 3.7.1.2). Genes: L249_4626 (A0A367L2P5), L249_1099 (A0A367LCH8)
  4-fumarylacetoacetate + H2O = acetoacetate + fumarate + H(+) [RHEA:10244]

Not placed at a step:
Other members. Genes: L249_1115 (A0A367LFA6), L249_2294 (A0A367LPR0), L249_2651 (A0A367LST5)
